Organism: Burkholderia plantarii. Proteins placed by automatic annotation (unreviewed entries).

Sub-pathway: N-formimidoyl-L-glutamate from L-histidine
Step 1 of 3: histidine ammonia-lyase (EC 4.3.1.3). Genes: hutH3 (BGL_1c26840, A0A0B6S4L3)
  L-histidine = trans-urocanate + NH4(+) [RHEA:21232]
Step 2 of 3: urocanate hydratase (EC 4.2.1.49). Genes: hutU1 (BGL_1c19980, A0A0B6RMG1), hutU2 (BGL_1c26820, A0A0B6RYB5)
  4-imidazolone-5-propanoate = trans-urocanate + H2O [RHEA:13101]
Step 3 of 3: imidazolonepropionase (EC 3.5.2.7). Genes: hutI (BGL_1c26800, A0A0B6RP99)
  4-imidazolone-5-propanoate + H2O = N-formimidoyl-L-glutamate [RHEA:23660]

Pathway: L-histidine degradation into L-glutamate (amino-acid degradation) in Burkholderia plantarii.
